Chlorophyll biosynthesis (light-independent) in Pinus massoniana

Class: Porphyrin-containing compound metabolism. Proteins placed by automatic annotation (unreviewed entries).

Member: ferredoxin:protochlorophyllide reductase (ATP-dependent) (EC 1.3.7.7). Genes: chlB (PCL_7803, G8IZ16), chlL (PCL_7866, G8IZ77), chlN (A0A343K1K5)
  chlorophyllide a + oxidized 2[4Fe-4S]-[ferredoxin] + 2 ADP + 2 phosphate = protochlorophyllide a + reduced 2[4Fe-4S]-[ferredoxin] + 2 ATP + 2 H2O [RHEA:28202]
